XMP biosynthesis via salvage pathway in Sphingobacterium paucimobilis HER1398

Class: Purine metabolism. Proteins placed by automatic annotation (unreviewed entries).

Sub-pathway: XMP from xanthine
Step 1 of 1: xanthine phosphoribosyltransferase (EC 2.4.2.22). Genes: xpt (M472_08160, U2HTY4)
  XMP + diphosphate = xanthine + 5-phospho-alpha-D-ribose 1-diphosphate [RHEA:10800]
